One subsystem of Gut microbiome atlas model msp_1180, a genome-scale metabolic model of unclassified RF39 Mollicutes (metagenomic species pangenome msp_1180): 3 reactions.
The model file names no subsystems; reactions are grouped by the subsystem or pathway that their identifiers have in BiGG, VMH, KEGG or MetaCyc, so a group may be only a fragment of its pathway.

- H2O + Selenomethionine <-> NH3 + 2-Oxobutyrate + Methaneselenol in the cytosol. Selenomethionine methanethiol-lyase (deaminating) (EC 4.4.1.11), no gene assigned.
- H2O + Selenocystathionine -> NH3 + Pyruvate + Selenohomocysteine in the cytosol. Selenocystathionine L-homocysteine-lyase (deaminating) (EC 4.4.1.8), no gene assigned.
- 3 NADPH + 3 H+ + Selenite -> 3 H2O + 3 NADP + Selenide in the cytosol. Hydrogen selenide:NADP+ oxidoreductase (EC 1.8.1.-), no gene assigned.

Subsystem: Selenocompound metabolism